# Secondary metabolism > terpenoids > cycloartenol biosynthesis > cycloartenol synthase

Organism: Marchantia polymorpha
Source: MapMan bin assignment (MapMan store resource 538)

Genes assigned to this bin (1):
- mapoly0001s0399

Identifier: 9.1.5.3
Parent bin: Secondary metabolism > terpenoids > cycloartenol biosynthesis
